A KEGG organism pathway
Organism: Marinomonas rhizomae (Prokaryotes > Bacteria > other Gammaproteobacteria > Marinomonas)
The steps and any description are KEGG's general ones. This genome's genes are matched to them by orthology.
Only part of this genome's gene assignments is listed here.

Reaction sequence 1 (genes listed for only part of it)
1. L-Aspartate => Iminoaspartate. L-Aspartate + Oxygen <=> Iminoaspartate + Hydrogen peroxide (R00481, EC 1.4.3.16). Catalysed by L-aspartate oxidase: nadB (KDW99_04490).
2. Iminoaspartate => Quinolinate. Quinolinate + 2 H2O + Orthophosphate <=> Iminoaspartate + Glycerone phosphate (R04292, EC 2.5.1.72). Catalysed by quinolinate synthase: nadA (KDW99_10015).
3. Quinolinate => Nicotinate D-ribonucleotide. Reaction R03348.
4. Nicotinate D-ribonucleotide <=> Deamino-NAD+. ATP + Nicotinate D-ribonucleotide <=> Diphosphate + Deamino-NAD+ (R03005, EC 2.7.7.18). Catalysed by nicotinate-nucleotide adenylyltransferase: nadD (KDW99_07080).
5. Deamino-NAD+ => NAD+. Reaction R00189 or R00257.

Further reactions
* Succinate semialdehyde => Succinate. Succinate semialdehyde + NAD+ + H2O <=> Succinate + NADH + H+ (R00713, EC 1.2.1.16). Catalysed by succinate-semialdehyde dehydrogenase / glutarate-semialdehyde dehydrogenase: KDW99_07415, KDW99_08555.
* Succinate semialdehyde => Succinate. Succinate semialdehyde + NADP+ + H2O <=> Succinate + NADPH + H+ (R00714, EC 1.2.1.16, 1.2.1.79). Catalysed by succinate-semialdehyde dehydrogenase / glutarate-semialdehyde dehydrogenase: KDW99_07415, KDW99_08555.
* Nicotinate D-ribonucleotide => Nicotinate D-ribonucleoside. Nicotinate D-ribonucleotide + H2O <=> Nicotinate D-ribonucleoside + Orthophosphate (R03346, EC 3.1.3.5). Catalysed by 5'/3'-nucleotidase: surE (KDW99_05615); 5'-nucleotidase / UDP-sugar diphosphatase: KDW99_19805.
* Deamino-NAD+ => Nicotinate D-ribonucleotide. Deamino-NAD+ + H2O <=> AMP + Nicotinate D-ribonucleotide (R03004, EC 3.6.1.22, 3.6.1.9). Catalysed by NAD+ diphosphatase: nudC (KDW99_03655); nucleoside triphosphate diphosphatase: mazG (KDW99_05360).
* NAD+ => Nicotinamide D-ribonucleotide. NAD+ + H2O <=> AMP + Nicotinamide D-ribonucleotide (R00103, EC 3.6.1.22, 3.6.1.9). Catalysed by NAD+ diphosphatase: nudC; nucleoside triphosphate diphosphatase: mazG.
* Nicotinamide D-ribonucleotide <=> NAD+. ATP + Nicotinamide D-ribonucleotide <=> Diphosphate + NAD+ (R00137, EC 2.7.7.18). Catalysed by nicotinate-nucleotide adenylyltransferase: nadD.
* NAD+ <=> NADP+. NADPH + NAD+ <=> NADP+ + NADH (R00112, EC 1.6.1.1). Catalysed by NAD(P) transhydrogenase: sthA (KDW99_12630).
* Nicotinamide D-ribonucleotide => Nicotinamide-beta-riboside. Nicotinamide D-ribonucleotide + H2O <=> Nicotinamide-beta-riboside + Orthophosphate (R02323, EC 3.1.3.5). Catalysed by 5'/3'-nucleotidase: surE; 5'-nucleotidase / UDP-sugar diphosphatase: KDW99_19805.

This pathway is Nicotinate and nicotinamide metabolism - Marinomonas rhizomae.
KEGG pathway mrhi00760
Class: Metabolism > Metabolism of cofactors and vitamins
